Glycosylphosphatidylinositol-anchor biosynthesis in Tuber borchii

Class: Glycolipid biosynthesis. Proteins placed by automatic annotation (unreviewed entries).

Other members. Genes: B9Z19DRAFT_1037190 (A0A2T6Z9M2), B9Z19DRAFT_1133859 (A0A2T6ZF89), B9Z19DRAFT_1090759 (A0A2T6ZIG4), B9Z19DRAFT_339127 (A0A2T6ZJ39), B9Z19DRAFT_1089024 (A0A2T6ZKV3), B9Z19DRAFT_1029100 (A0A2T6ZLS1), B9Z19DRAFT_1086497 (A0A2T6ZPE9), B9Z19DRAFT_1193516 (A0A2T6ZRQ0), B9Z19DRAFT_1142387 (A0A2T6ZST1), B9Z19DRAFT_1192659 (A0A2T6ZV29), B9Z19DRAFT_971652 (A0A2T7A1A9), B9Z19DRAFT_1075912 (A0A2T7A2R1), B9Z19DRAFT_1062109 (A0A2T7A2S9), B9Z19DRAFT_969502 (A0A2T7A2X4), B9Z19DRAFT_1041209 (A0A2T7A3P3), B9Z19DRAFT_966850 (A0A2T7A4N3)
